Pathway: Fatty acid elongation - Populus trichocarpa (black cottonwood)
KEGG pathway pop00062
Organism: Populus trichocarpa (black cottonwood) (Eukaryotes > Plants > Eudicots > Willow family)
Genes are placed on KEGG's reference pathway by orthology. The organism may not use every step.
Class: Metabolism > Lipid metabolism

## Reactions
- trans-2,3-Dehydroacyl-CoA => Acyl-CoA. Acyl-CoA + NADP+ <=> trans-2,3-Dehydroacyl-CoA + NADPH + H+ (R07162, EC 1.3.1.38). Catalysed by mitochondrial enoyl-[acyl-carrier protein] reductase / trans-2-enoyl-CoA reductase: 18095021.
- trans-Hex-2-enoyl-CoA => Hexanoyl-CoA. trans-Hex-2-enoyl-CoA + NADPH + H+ <=> Hexanoyl-CoA + NADP+ (R06985, EC 1.3.1.38). Catalysed by mitochondrial enoyl-[acyl-carrier protein] reductase / trans-2-enoyl-CoA reductase: 18095021.
- trans-Oct-2-enoyl-CoA => Octanoyl-CoA. Octanoyl-CoA + NADP+ <=> trans-Oct-2-enoyl-CoA + NADPH + H+ (R03776, EC 1.3.1.38). Catalysed by mitochondrial enoyl-[acyl-carrier protein] reductase / trans-2-enoyl-CoA reductase: 18095021.
- trans-Dec-2-enoyl-CoA => Decanoyl-CoA. Decanoyl-CoA + NADP+ <=> trans-Dec-2-enoyl-CoA + NADPH + H+ (R04753, EC 1.3.1.38). Catalysed by mitochondrial enoyl-[acyl-carrier protein] reductase / trans-2-enoyl-CoA reductase: 18095021.
- 2-trans-Dodecenoyl-CoA => Lauroyl-CoA. Lauroyl-CoA + NADP+ <=> 2-trans-Dodecenoyl-CoA + NADPH + H+ (R03856, EC 1.3.1.38). Catalysed by mitochondrial enoyl-[acyl-carrier protein] reductase / trans-2-enoyl-CoA reductase: 18095021.
- trans-Tetradec-2-enoyl-CoA => Tetradecanoyl-CoA. Tetradecanoyl-CoA + NADP+ <=> trans-Tetradec-2-enoyl-CoA + NADPH + H+ (R03989, EC 1.3.1.38). Catalysed by mitochondrial enoyl-[acyl-carrier protein] reductase / trans-2-enoyl-CoA reductase: 18095021.
- trans-Hexadec-2-enoyl-CoA => Palmitoyl-CoA. Palmitoyl-CoA + NADP+ <=> trans-Hexadec-2-enoyl-CoA + NADPH + H+ (R01278, EC 1.3.1.38). Catalysed by mitochondrial enoyl-[acyl-carrier protein] reductase / trans-2-enoyl-CoA reductase: 18095021.
- Palmitoyl-CoA => Hexadecanoic acid. Palmitoyl-CoA + H2O <=> CoA + Hexadecanoic acid (R01274, EC 3.1.2.2, 3.1.2.22). Catalysed by acyl-coenzyme A thioesterase 1/2/4: 7464929; palmitoyl-protein thioesterase: 18094589, 7453914, 7461990.
- Malonyl-CoA + Very-long-chain acyl-CoA => Very-long-chain 3-oxoacyl-CoA. Very-long-chain acyl-CoA + Malonyl-CoA <=> Very-long-chain 3-oxoacyl-CoA + CO2 + CoA (R10825, EC 2.3.1.199). Catalysed by 3-ketoacyl-CoA synthase: 112328828, 18099963, 18102267, 18102495, 18102498, 18102502, 18102505, 18104524, 18104526, 18104529, 18105251, 18109426, 7455716, 7458615, 7459007, 7461223, 7464027, 7467517, 7471569, 7473005, 7476875, 7478795, 7478938, 7481845, 7485729, 7488356, 7489279, 7489345, 7491974.
- Very-long-chain 3-oxoacyl-CoA => Very-long-chain (3R)-3-hydroxyacyl-CoA. Very-long-chain (3R)-3-hydroxyacyl-CoA + NADP+ <=> Very-long-chain 3-oxoacyl-CoA + NADPH + H+ (R10826, EC 1.1.1.330). Catalysed by 17beta-estradiol 17-dehydrogenase / very-long-chain 3-oxoacyl-CoA reductase: 7477061, 7477062, 7477063, 7494801, 7494803.
- Very-long-chain (3R)-3-hydroxyacyl-CoA => Very-long-chain trans-2,3-dehydroacyl-CoA. Very-long-chain (3R)-3-hydroxyacyl-CoA <=> Very-long-chain trans-2,3-dehydroacyl-CoA + H2O (R10827, EC 4.2.1.134). Catalysed by very-long-chain (3R)-3-hydroxyacyl-CoA dehydratase: 7480190, 7485725.
- Very-long-chain trans-2,3-dehydroacyl-CoA => Long-chain acyl-CoA. Very-long-chain acyl-CoA + NADP+ <=> Very-long-chain trans-2,3-dehydroacyl-CoA + NADPH + H+ (R10828, EC 1.3.1.93). Catalysed by very-long-chain enoyl-CoA reductase: 7458148, 7467545.
- Long-chain acyl-CoA => Long-chain fatty acid. Long-chain acyl-CoA + H2O <=> Long-chain fatty acid + CoA (R09450, EC 3.1.2.2). Catalysed by acyl-coenzyme A thioesterase 1/2/4: 7464929.

## Compounds on the reference map, across all species
Acetyl-CoA; Acyl-CoA; Malonyl-CoA; Butanoyl-CoA; Palmitoyl-CoA; Fatty acid; Hexadecanoic acid; 3-Oxoacyl-CoA; 2,3-Dehydroacyl-CoA; Long-chain fatty acid; (3S)-3-Hydroxyacyl-CoA; trans-2,3-Dehydroacyl-CoA; Lauroyl-CoA; Octanoyl-CoA; Tetradecanoyl-CoA; Long-chain acyl-CoA; 2-trans-Dodecenoyl-CoA; (S)-3-Hydroxyhexadecanoyl-CoA; 3-Oxopalmitoyl-CoA; (S)-3-Hydroxytetradecanoyl-CoA; 3-Oxotetradecanoyl-CoA; (S)-3-Hydroxydodecanoyl-CoA; 3-Oxododecanoyl-CoA; (S)-Hydroxydecanoyl-CoA; 3-Oxodecanoyl-CoA; (S)-3-Hydroxyoctanoyl-CoA; 3-Oxooctanoyl-CoA; (S)-Hydroxyhexanoyl-CoA; 3-Oxohexanoyl-CoA; Hexanoyl-CoA; trans-Hex-2-enoyl-CoA; trans-Hexadec-2-enoyl-CoA; trans-Tetradec-2-enoyl-CoA; Decanoyl-CoA; trans-Dec-2-enoyl-CoA; trans-Oct-2-enoyl-CoA; Very-long-chain acyl-CoA; Very-long-chain 3-oxoacyl-CoA; Very-long-chain (3R)-3-hydroxyacyl-CoA; Very-long-chain trans-2,3-dehydroacyl-CoA

## Modules complete in this genome
- Fatty acid elongation in endoplasmic reticulum (M00415)

## Related pathways
- Fatty acid degradation; Cutin, suberine and wax biosynthesis
